L-proline biosynthesis in Flavobacterium limicola

Class: Amino-acid biosynthesis. Proteins placed by automatic annotation (unreviewed entries).

Sub-pathway: L-glutamate 5-semialdehyde from L-glutamate
Step 1 of 2: glutamate 5-kinase (EC 2.7.2.11). Genes: proB (BC952_1721, A0A495S235)
  L-glutamate + ATP = L-glutamyl 5-phosphate + ADP [RHEA:14877]
Step 2 of 2: glutamate-5-semialdehyde dehydrogenase (EC 1.2.1.41). Genes: proA (BC952_1722, A0A495S428)
  L-glutamate 5-semialdehyde + phosphate + NADP(+) = L-glutamyl 5-phosphate + NADPH + H(+) [RHEA:19541]

Sub-pathway: L-proline from L-glutamate 5-semialdehyde
Step 1 of 1: pyrroline-5-carboxylate reductase (EC 1.5.1.2). Genes: proC (BC952_0332, A0A495S510)
  L-proline + NAD(+) = (S)-1-pyrroline-5-carboxylate + NADH + 2 H(+) [RHEA:14105]
  L-proline + NADP(+) = (S)-1-pyrroline-5-carboxylate + NADPH + 2 H(+) [RHEA:14109]

Not placed at a step:
Other members. Genes: BC952_2204 (A0A495RZ14)
